L-methionine biosynthesis via salvage pathway in Bifidobacterium primatium

Class: Amino-acid biosynthesis. Proteins placed by automatic annotation (unreviewed entries).

Other members. Genes: mtnN (CS006_04755, A0A2M9H972)
